Organism: Antarctobacter heliothermus. Proteins placed by automatic annotation (unreviewed entries).

Sub-pathway: (S)-tetrahydrodipicolinate from L-aspartate
Step 1 of 4: aspartate kinase (EC 2.7.2.4). Genes: ANTHELSMS3_04392 (A0A222E9W0)
  L-aspartate + ATP = 4-phospho-L-aspartate + ADP [RHEA:23776]
Step 2 of 4: aspartate-semialdehyde dehydrogenase (EC 1.2.1.11). Genes: asd (ANTHELSMS3_01430, A0A222E1M1)
  L-aspartate 4-semialdehyde + phosphate + NADP(+) = 4-phospho-L-aspartate + NADPH + H(+) [RHEA:24284]
Step 3 of 4: 4-hydroxy-tetrahydrodipicolinate synthase (EC 4.3.3.7). Genes: dapA (ANTHELSMS3_02025, A0A222E3D6)
  L-aspartate 4-semialdehyde + pyruvate = (2S,4S)-4-hydroxy-2,3,4,5-tetrahydrodipicolinate + H2O + H(+) [RHEA:34171]
Step 4 of 4: 4-hydroxy-tetrahydrodipicolinate reductase (EC 1.17.1.8). Genes: dapB (ANTHELSMS3_02015, A0A222E3B9)
  (S)-2,3,4,5-tetrahydrodipicolinate + NAD(+) + H2O = (2S,4S)-4-hydroxy-2,3,4,5-tetrahydrodipicolinate + NADH + H(+) [RHEA:35323]
  (S)-2,3,4,5-tetrahydrodipicolinate + NADP(+) + H2O = (2S,4S)-4-hydroxy-2,3,4,5-tetrahydrodipicolinate + NADPH + H(+) [RHEA:35331]

Sub-pathway: LL-2,6-diaminopimelate from (S)-tetrahydrodipicolinate (succinylase route)
Step 1 of 3: 2,3,4,5-tetrahydropyridine-2,6-dicarboxylate N-succinyltransferase (EC 2.3.1.117). Genes: dapD (ANTHELSMS3_01426, A0A222E1N0)
  (S)-2,3,4,5-tetrahydrodipicolinate + succinyl-CoA + H2O = (S)-2-succinylamino-6-oxoheptanedioate + CoA [RHEA:17325]
Step 3 of 3: succinyl-diaminopimelate desuccinylase (EC 3.5.1.18). Genes: dapE (ANTHELSMS3_01422, A0A222E2C9)
  N-succinyl-(2S,6S)-2,6-diaminopimelate + H2O = (2S,6S)-2,6-diaminopimelate + succinate [RHEA:22608]

Sub-pathway: DL-2,6-diaminopimelate from LL-2,6-diaminopimelate
Step 1 of 1: diaminopimelate epimerase (EC 5.1.1.7). Genes: dapF (ANTHELSMS3_00626, A0A222DZD2)
  (2S,6S)-2,6-diaminopimelate = meso-2,6-diaminopimelate [RHEA:15393]

Sub-pathway: L-lysine from DL-2,6-diaminopimelate
Step 1 of 1: diaminopimelate decarboxylase (EC 4.1.1.20). Genes: lysA (ANTHELSMS3_01151, A0A222E0Z6)
  meso-2,6-diaminopimelate + H(+) = L-lysine + CO2 [RHEA:15101]

Pathway: L-lysine biosynthesis via DAP pathway (amino-acid biosynthesis) in Antarctobacter heliothermus.
